Glycosylphosphatidylinositol-anchor biosynthesis in Aspergillus thermomutatus

Class: Glycolipid biosynthesis. Proteins placed by automatic annotation (unreviewed entries).

Other members. Genes: CDV56_100083 (A0A397FXL2), LAS21 (CDV56_102524, A0A397G487), CDV56_100754 (A0A397G845), PBN1 (CDV56_104651, A0A397GLD8), CDV56_106935 (A0A397GNQ3), GPI3 (CDV56_105305, A0A397GQG1), GPI11 (CDV56_101748, A0A397GYJ2), GPI14 (CDV56_106883, A0A397H059), GPI10 (CDV56_107673, A0A397H3P2), CDV56_107076 (A0A397HAN1), MCD4 (CDV56_102701, A0A397HFP8), CDV56_108539 (A0A397HMH8), GWT1 (CDV56_104885, A0A397HN29), GPI8 (CDV56_108707, A0A397HN54)
